Cell cycle organisation > mitosis and meiosis > sister chromatid separation > spindle assembly checkpoint machinery > checkpoint protein (TANMEI)
Ceratophyllum demersum, MapMan bin assignment (PLAZA 5.0)

Identifier: 13.3.4.5.7
Parent bin: Cell cycle organisation > mitosis and meiosis > sister chromatid separation > spindle assembly checkpoint machinery

Genes assigned to this bin (1):
- CDE05G1328
